Pathway: Caprolactam degradation - Vibrio neocaledonicus
KEGG pathway vnl00930
Organism: Vibrio neocaledonicus (Prokaryotes > Bacteria > other Gammaproteobacteria > Vibrio)
Projected from a reference pathway through KEGG orthologs, so not all of it need apply to this organism.
Only part of this genome's gene assignments is listed here.
Class: Metabolism > Xenobiotics biodegradation and metabolism

Reactions
* 5-Carboxy-2-pentenoyl-CoA => (3S)-3-Hydroxyadipyl-CoA. 5-Carboxy-2-pentenoyl-CoA + H2O <=> (3S)-3-Hydroxyadipyl-CoA (R06942, EC 4.2.1.17). Catalysed by 3-hydroxyacyl-CoA dehydrogenase / enoyl-CoA hydratase / 3-hydroxybutyryl-CoA epimerase: fadJ (D3H41_12020); 3-hydroxyacyl-CoA dehydrogenase / enoyl-CoA hydratase / 3-hydroxybutyryl-CoA epimerase / enoyl-CoA isomerase: fadB (D3H41_00095).
* (3S)-3-Hydroxyadipyl-CoA => 3-Oxoadipyl-CoA. (3S)-3-Hydroxyadipyl-CoA + NAD+ <=> 3-Oxoadipyl-CoA + NADH + H+ (R06941, EC 1.1.1.35). Catalysed by 3-hydroxyacyl-CoA dehydrogenase / enoyl-CoA hydratase / 3-hydroxybutyryl-CoA epimerase: fadJ; 3-hydroxyacyl-CoA dehydrogenase / enoyl-CoA hydratase / 3-hydroxybutyryl-CoA epimerase / enoyl-CoA isomerase: fadB.
